Methylglyoxal degradation in Henriciella barbarensis

Class: Secondary metabolite metabolism. Proteins placed by automatic annotation (unreviewed entries).

Sub-pathway: (R)-lactate from methylglyoxal
Step 2 of 2: hydroxyacylglutathione hydrolase (EC 3.1.2.6). Genes: gloB (D1224_09530, A0A399R1T1)
  an S-(2-hydroxyacyl)glutathione + H2O = a 2-hydroxy carboxylate + glutathione + H(+) [RHEA:21864]
